Organism: Deinococcus maricopensis DSM 21211. Proteins placed by automatic annotation (unreviewed entries).

Sub-pathway: L-serine from 3-phospho-D-glycerate
Step 1 of 3: phosphoglycerate dehydrogenase (EC 1.1.1.95); 2-oxoglutarate reductase (EC 1.1.1.399). Genes: Deima_2230 (E8U9X9)
  (2R)-3-phosphoglycerate + NAD(+) = 3-phosphooxypyruvate + NADH + H(+) [RHEA:12641]
  (R)-2-hydroxyglutarate + NAD(+) = 2-oxoglutarate + NADH + H(+) [RHEA:49612]

Pathway: L-serine biosynthesis (amino-acid biosynthesis) in Deinococcus maricopensis DSM 21211.
